Regulon: BnaC03g43410D targets
Species: Brassica napus
Database: PlantRegMap
Method: promoter motif matches that lie in conserved elements or pass the FunTFBS conservation filter

Targets with a functional binding site (FunTFBS) (938):
BnaC01g05150D, BnaC05g40660D, BnaA01g10050D, BnaC05g43510D, BnaC02g39430D, BnaA10g07400D, BnaA06g36750D, BnaA09g47610D, BnaA06g04470D, BnaA02g00140D, BnaCnng65820D, BnaA05g21790D, BnaC08g34460D, BnaA01g08290D, BnaA05g29920D, BnaC03g63800D, BnaC09g01430D, BnaC01g44520D, BnaA09g49550D, BNAC05G23310D, BnaA02g11280D, BnaA09g14990D, BnaC08g06260D, BnaC04g53740D, BnaA02g34030D,
BnaA05g00050D, BnaA03g50860D, BnaC08g09910D, BnaA02g03130D, BnaA02g12930D, BnaC07g46320D, BnaA07g16560D, BnaA06g17280D, BnaC03g23260D, BnaC04g21360D, BnaA09g01400D, BnaC01g19350D, BnaA07g20080D, BnaA03g30420D, BnaA09g47910D, BnaC07g48030D, BnaC05g31440D, BnaC02g34840D, BnaA05g03100D, BnaC05g05530D, BnaA09g06240D, BnaA10g16470D, BnaA10g27820D, BnaCnng35640D, BnaC06g15400D,
BnaA02g27290D, BnaC02g27860D, BNAA03G49580D, BnaA02g08580D, BnaC07g06520D, BnaC09g00810D, BnaC01g34800D, BnaC09g11840D, BnaC07g25370D, BnaA05g13630D, BnaC04g23420D, BnaA03g08380D, BnaC04g46440D, BnaA06g15330D, BnaC02g08770D, BnaC04g46300D, BnaC01g11040D, BnaC03g40070D, BnaC01g02830D, BnaA10g17100D, BnaAnng09150D, BnaCnng78370D, BnaA06g37370D, BnaC05g36660D, BnaA03g09650D,
BnaAnng32060D, BnaC08g35250D, BnaC06g35970D, BnaC08g47900D, BnaA07g13700D, BnaC08g26290D, BnaA03g21700D, BnaC01g11850D, BnaC05g39360D, BnaA09g11440D, BnaA03g45040D, BnaC05g13470D, BnaC09g51090D, BnaC01g36300D, BnaAnng16540D, BnaC05g24860D, BnaA04g02720D, BnaA02g27980D, BnaA03g18340D, BnaA03g25750D, BnaC01g18060D, BnaA09g38760D, BnaCnng69160D, BnaC02g38720D, BnaA01g08690D,
BnaC08g01990D, BnaA03g03400D, BnaAnng35310D, BnaC09g00170D, BnaA09g29940D, BnaC08g44790D, BnaA04g15650D, BnaC05g39520D, BnaC02g35640D, BnaAnng26850D, BnaC05g16760D, BnaC01g09320D, BnaC05g11790D, BnaC05g38630D, BnaAnng24320D, BnaA07g31750D, BnaA01g02920D, BnaA08g27600D, BnaA02g27530D, BnaC04g51970D, BnaC01g10490D, BnaA07g13190D, BnaC03g57070D, BnaA10g24100D, BnaC04g47220D,
BnaC04g12350D, BnaCnng10230D, BnaA08g08100D, BNAA03G49260D, BnaC04g26040D, BnaC02g40520D, BnaC03g02490D, BnaA08g19200D, BnaC09g37450D, BnaA02g12260D, BnaA05g30570D, BnaA03g33310D, BnaC04g04000D, BnaC01g07660D, BnaC04g30720D, BnaC03g39140D, BnaA01g31440D, BnaA08g14360D, BnaCnng72580D, BnaA03g40270D, BnaA09g38250D, BnaA06g40920D, BnaA01g00180D, BnaC03g38350D, BnaC02g13480D,
BnaC03g04690D, BnaA03g29720D, BnaC05g02130D, BnaC02g40480D, BnaC03g43010D, BnaC06g04530D, BnaC06g31060D, BnaA05g09770D, BnaC09g39000D, BnaA07g11560D, BnaC02g15840D, BnaCnng51920D, BnaC08g23530D, BnaA10g17920D, BnaC04g04120D, BnaA03g27000D, BnaC07g15050D, BnaC03g30870D, BnaA09g37710D, BnaC09g22310D, BNAC06G20540D, BnaC01g36250D, BnaC02g29960D, BnaA01g33860D, BnaC04g09240D,
BnaC03g70000D, BnaA02g23220D, BnaC08g22120D, BnaCnng55390D, BnaCnng67310D, BnaA04g10850D, BnaC08g23060D, BnaA08g15870D, BnaA02g20930D, BnaA04g23100D, BnaA03g07290D, BnaA07g35010D, BnaC06g31050D, BnaA03g30060D, BnaA07g26710D, BnaC09g24010D, BnaA05g05030D, BnaA06g39560D, BnaCnng64440D, BnaC03g15740D, BnaA02g09980D, BnaA03g39150D, BnaA03g52510D, BnaC05g22140D, BnaAnng28700D,
BnaA03g58530D, BnaA02g35090D, BnaC08g09590D, BnaC03g04830D, BnaA07g22490D, BnaC09g46910D, BnaA09g18080D, BnaC03g67460D, BnaC06g38670D, BnaC08g26200D, BnaA04g22230D, BnaA06g20810D, BnaC04g30000D, BnaA04g06370D, BnaA03g02690D, BnaA09g26460D, BnaC07g30220D, BnaC07g31790D, BnaA04g16230D, BNAA09G07220D, BnaA06g33530D, BnaA03g27370D, BnaC07g41750D, BNAC05G01360D, BnaCnng02230D,
BnaC03g66000D, BnaA02g07930D, BnaC03g12090D, BnaA10g09190D, BnaC05g35280D, BnaA06g23190D, BnaC04g39970D, BnaCnng45350D, BnaA01g12830D, BnaAnng09040D, BnaA06g21820D, BnaC08g46440D, BNAC03G71540D, BnaA07g00060D, BnaA05g13960D, BnaCnng12230D, BnaA04g07160D, BnaC02g18110D, BnaC03g06210D, BnaC01g37230D, BnaC01g38640D, BnaA03g36920D, BnaC08g03860D, BnaA04g17420D, BnaA06g27150D,
BnaA02g26600D, BnaA09g31400D, BnaC09g45630D, BnaC06g31360D, BnaA01g02740D, BnaC01g32860D, BnaC07g14640D, BnaC05g13830D, BNAA07G27060D, BnaA05g26620D, BnaA06g40500D, BnaC02g32870D, BnaA08g00700D, BnaA09g21250D, BnaC03g32090D, BnaC03g13270D, BnaC06g15500D, BnaA01g07680D, BnaA04g17530D, BnaC02g37360D, BnaC03g37400D, BnaCnng04950D, BnaA01g19970D, BnaC01g26440D, BnaC09g22610D,
BnaA03g58340D, BnaC06g29100D, BnaA08g12090D, BnaC02g21700D, BnaC04g16720D, BnaA06g24490D, BnaC04g25340D, BnaC06g30140D, BnaA09g09700D, BnaC04g25030D, BnaA02g32900D, BnaC02g03130D, BnaA06g26750D, BnaA09g06690D, BnaC07g51020D, BnaC02g03850D, BnaC09g15690D, BnaC03g18340D, BnaA03g12170D, BnaC09g11900D, BnaC03g21210D, BnaA07g34020D, BnaA10g26500D, BnaA04g24570D, BnaA03g29390D,
BnaA03g39760D, BnaC05g38380D, BnaC02g06250D, BnaA03g16400D, BnaAnng35050D, BnaA08g30730D, BnaC01g10900D, BnaAnng16560D, BnaA06g12090D, BnaAnng38020D, BnaCnng04110D, BnaC02g03040D, BnaA10g20370D, BnaC04g55160D, BnaC06g29070D, BnaA05g00380D, BnaA03g40140D, BnaC03g64380D, BnaA06g39810D, BnaA10g21890D, BnaCnng33980D, BnaC04g22860D, BnaA05g31570D, BnaC02g00220D, BnaC03g14890D,
BnaA10g12520D, BnaA10g22390D, BnaC03g19310D, BnaC09g31160D, BnaA09g01250D, BnaC08g33700D, BnaC09g14220D, BnaA06g39570D, BnaA01g35430D, BnaA09g06700D, BnaC03g75250D, BnaC07g32980D, BnaC02g44790D, BnaA01g07450D, BnaA03g44850D, BnaC06g30770D, BnaA06g38440D, BnaA06g02370D, BnaA01g01550D, BnaA03g09580D, BnaA02g13560D, BnaA07g13450D, BnaA01g08530D, BnaA06g32310D, BnaAnng03150D,
BnaCnng25960D, BnaAnng00630D, BnaC02g22650D, BnaA03g13090D, BnaC04g22630D, BnaA09g09400D, BnaA06g33930D, BnaA03g47890D, BnaC02g09560D, BnaC01g24930D, BnaC07g11020D, BnaC04g33130D, BnaC03g31740D, BnaA05g37160D, BnaCnng69040D, BnaC06g21170D, BnaA05g04370D, BnaA03g20120D, BNAA10G10560D, BnaA04g14920D, BnaA09g51780D, BnaA08g04140D, BnaC02g43810D, BnaA03g49360D, BnaC08g40390D,
BnaCnng26780D, BnaC02g03050D, BnaC04g07460D, BnaC04g48410D, BnaA06g04350D, BnaC03g05910D, BnaCnng04650D, BnaC09g39170D, BnaA02g26440D, BnaC02g06680D, BnaCnng33110D, BnaC04g20870D, BnaC09g19960D, BnaA09g46840D, BnaA03g15380D, BnaC08g44390D, BnaC07g18900D, BnaA06g14890D, BnaC06g42710D, BnaC07g21480D, BnaC06g12220D, BnaC09g23790D, BnaCnng18140D, BnaC06g06920D, BnaC04g02500D,
BnaC07g17330D, BnaAnng38370D, BnaCnng09290D, BnaUnng01080D, BnaC04g20880D, BnaC09g12240D, BnaC04g26920D, BnaC08g33710D, BnaA01g07000D, BnaC04g44920D, BnaA10g22380D, BnaC08g41620D, BnaC05g39660D, BnaC02g06770D, BnaCnng64720D, BnaA02g14300D, BnaAnng33820D, BNAC05G16880D, BnaC06g11690D, BnaC03g38420D, BnaAnng41420D, BnaA02g28470D, BnaC04g29150D, BnaC05g26790D, BnaAnng04920D,
BnaA08g19000D, BnaA04g29360D, BnaC09g04270D, BnaC04g00890D, BnaC06g12760D, BnaAnng01430D, BnaC01g05140D, BNAA07G29970D, BnaC05g03450D, BnaCnng72530D, BnaA07g06230D, BnaAnng31570D, BnaA08g18450D, BnaA07g19130D, BnaC08g21390D, BnaA06g14530D, BnaA03g13250D, BnaA05g32510D, BnaC08g13070D, BnaC03g10650D, BnaC01g07230D, BnaA05g27390D, BnaCnng73830D, BnaA02g28480D, BnaA06g24320D,
BnaA09g10540D, BnaA05g02660D, BNAC06G01780D, BnaC02g40870D, BnaA09g35560D, BnaC03g37650D, BnaCnng19980D, BnaA10g01780D, BnaA06g08760D, BnaA05g13420D, BnaA05g00310D, BnaA01g15350D, BnaC09g23220D, BnaA05g04010D, BnaAnng17860D, BnaA01g28690D, BnaC06g16710D, BnaA07g26250D, BnaCnng02220D, BnaA03g43360D, BnaA07g27210D, BnaCnng65440D, BnaC03g30110D, BnaCnng10570D, BnaA08g08080D,
BnaA10g17110D, BnaC05g47940D, BnaA08g06700D, BnaA05g16110D, BnaC01g04710D, BnaA07g14920D, BnaC03g23010D, BnaC06g03720D, BnaCnng06360D, BnaA05g20080D, BnaC08g30920D, BnaCnng59520D, BnaCnng04640D, BnaA01g24040D, BnaA05g00550D, BnaC04g46090D, BnaA02g28460D, BnaC03g39360D, BnaC04g20430D, BnaC07g03610D, BnaA07g17440D, BnaCnng03450D, BnaC05g42040D, BnaC05g15500D, BnaC04g22620D,
BnaA01g09480D, BnaA07g18350D, BnaA10g19840D, BnaUnng01050D, BnaAnng20290D, BnaC04g41090D, BnaC09g46290D, BnaA06g11170D, BnaC07g17700D, BnaA08g23540D, BnaC04g23780D, BnaA01g11970D, BnaA10g03080D, BnaA07g18850D, BnaC01g10740D, BNAA05G35570D, BnaC07g49570D, BnaCnng15910D, BnaC05g43700D, BNAA05G18720D, BnaA09g50950D, BnaA01g22070D, BnaCnng03970D, BnaA10g25320D, BnaC04g16340D,
BnaC06g36740D, BnaA03g20630D, BnaA02g11000D, BnaC01g23510D, BnaC09g33920D, BnaCnng33590D, BnaC05g50280D, BnaA09g19620D, BnaA03g41020D, BnaC06g08800D, BnaC09g43560D, BnaA03g10580D, BnaC05g12720D, BnaC05g50110D, BnaCnng27430D, BnaC04g08800D, BnaC09g52780D, BnaC01g33860D, BnaC04g31270D, BnaC08g43880D, BnaC03g67450D, BnaA06g18550D, BnaCnng72790D, BnaA03g13820D, BnaA02g13780D,
BnaA07g07070D, BnaC07g22760D, BnaA03g14890D, BnaC03g13660D, BnaC08g02240D, BnaC01g02500D, BnaCnng34790D, BnaC01g40380D, BnaA09g36550D, BnaA02g27280D, BnaA03g26200D, BnaA07g01830D, BnaC08g02320D, BnaCnng65230D, BnaC08g25740D, BnaA03g16540D, BnaC05g10070D, BnaC01g08420D, BnaC04g55260D, BnaA03g50870D, BnaA03g49840D, BnaC07g03180D, BnaAnng31940D, BnaC03g45120D, BnaC06g42450D,
BnaC06g07020D, BnaC03g49630D, BnaC07g45150D, BnaAnng24210D, BnaA04g01860D, BnaC02g32090D, BnaC07g09760D, BnaC05g09970D, BnaC03g31820D, BNACNNG04910D, BnaC06g00880D, BnaA03g42970D, BnaA03g18360D, BnaC08g31590D, BnaC07g01650D, BnaC06g08850D, BnaA02g09400D, BnaC07g03320D, BNAC09G45750D, BnaC03g18350D, BnaA10g02150D, BnaA03g31560D, BnaA01g29050D, BnaC09g10270D, BnaC09g39960D,
BnaA03g41800D, BnaC04g01120D, BnaCnng71520D, BnaC01g10190D, BnaA07g06030D, BnaC01g31540D, BnaAnng25340D, BnaC01g41240D, BnaA07g26600D, BNAA09G37170D, BnaC03g07990D, BnaA09g24220D, BnaC04g39460D, BnaA09g38750D, BnaA09g22240D, BnaA01g09380D, BnaA10g02500D, BnaA05g27960D, BnaC07g00820D, BnaCnng49640D, BnaA06g04360D, BnaC07g32890D, BnaC01g00510D, BnaA09g53050D, BnaCnng38240D,
BnaCnng00110D, BnaCnng34040D, BnaA06g00600D, BnaA03g60120D, BnaA02g35590D, BnaC02g35150D, BnaA04g22970D, BnaC03g06380D, BnaC05g42750D, BnaC06g39550D, BnaAnng26610D, BnaAnng25350D, BnaC04g06210D, BnaAnng08550D, BnaC08g46920D, BnaC07g27540D, BnaAnng18610D, BnaCnng71050D, BnaA10g16320D, BnaCnng65200D, BnaA09g23950D, BnaC03g48450D, BnaA03g40810D, BnaC02g21060D, BnaA03g23270D,
BnaA03g16480D, BnaA09g53390D, BnaC06g01530D, BNAC03G43110D, BnaA03g52790D, BnaC04g13980D, BnaA08g15450D, BnaA01g01180D, BnaC02g38640D, BnaC02g28570D, BnaA07g30930D, BnaC08g49170D, BnaC03g19040D, BnaA06g09720D, BnaC04g45970D, BnaC03g03660D, BnaC08g08830D, BnaC04g29180D, BnaC06g43960D, BnaA07g11220D, BnaA05g00880D, BnaC01g40030D, BnaA02g07780D, BnaC09g33360D, BnaA03g11020D,
BnaA03g21740D, BnaA03g43820D, BnaA07g32790D, BnaC09g40320D, BnaC03g36170D, BnaC03g12100D, BnaC04g31800D, BnaA09g01900D, BnaC05g40190D, BnaC01g07650D, BnaC03g06790D, BnaA09g24940D, BNAA09G28290D, BnaC07g47070D, BnaC03g16060D, BnaC08g32220D, BnaC03g48950D, BnaC05g46850D, BnaA02g36400D, BnaC07g07810D, BnaA09g11900D, BnaC03g59110D, BnaA03g49110D, BnaAnng18320D, BnaC02g42890D,
BnaAnng35800D, BnaC01g24790D, BnaC07g42190D, BnaC03g73420D, BnaA05g13100D, BnaA03g17660D, BnaA08g13590D, BnaA05g12010D, BnaC05g15490D, BnaA03g24670D, BnaA06g28160D, BNACNNG62200D, BnaC09g15610D, BNAA01G30160D, BnaA05g12260D, BnaC05g45030D, BnaA10g19640D, BnaC04g37880D, BnaC03g17330D, BnaA06g11620D, BnaC03g53280D, BnaA02g34570D, BnaA06g25280D, BnaA09g47840D, BnaC05g27430D,
BnaA03g02540D, BnaA08g13490D, BnaC08g03830D, BnaC05g46550D, BnaC05g02470D, BnaC01g19780D, BnaC02g11020D, BnaA07g21150D, BnaC03g56000D, BnaA10g15980D, BNACNNG34190D, BnaC08g42230D, BnaC02g00160D, BnaC05g35790D, BnaA04g02120D, BnaC03g09240D, BnaA06g06580D, BnaC01g09080D, BnaC01g06180D, BnaA05g13570D, BnaC04g52080D, BnaA09g19980D, BnaC03g24660D, BnaA07g35630D, BnaC07g37690D,
BnaA03g09590D, BnaA04g23310D, BnaC08g44450D, BnaA03g05250D, BnaC06g22680D, BnaC03g08560D, BnaA05g00300D, BnaCnng60960D, BnaA01g03430D, BnaCnng32250D, BnaCnng14280D, BnaUnng04870D, BnaC04g14380D, BnaC08g27690D, BnaC09g46900D, BnaA06g15440D, BnaAnng30950D, BnaC02g00550D, BnaCnng25400D, BnaA01g17170D, BnaC02g00200D, BnaC04g31340D, BnaA03g29730D, BnaUnng02480D, BnaC06g42180D,
BnaA10g08550D, BnaCnng39640D, BnaC04g50760D, BnaA06g14540D, BnaC05g05670D, BnaA07g03000D, BnaC09g52750D, BnaAnng16570D, BnaA09g34940D, BnaC09g01690D, BnaC06g18680D, BnaC06g20390D, BnaA03g04310D, BnaA04g10570D, BnaC06g28300D, BnaC08g47540D, BnaA02g30950D, BnaC03g16180D, BnaA05g11410D, BnaA01g27340D, BnaC07g49550D, BnaC04g52730D, BnaA02g02430D, BnaA02g10190D, BnaC09g14210D,
BnaC04g16100D, BnaA01g09390D, BnaCnng37470D, BnaC03g22680D, BnaCnng14290D, BnaC09g48720D, BnaC03g19960D, BnaC01g22400D, BnaC09g45500D, BnaC02g08350D, BnaC06g19170D, BnaA08g09810D, BnaA07g28090D, BnaC04g30960D, BnaA02g27760D, BnaAnng03310D, BnaA06g00950D, BnaA05g25750D, BnaC06g42390D, BnaC06g26350D, BnaCnng47140D, BnaC04g25540D, BnaA06g36940D, BnaC06g24430D, BnaC06g29000D,
BnaA07g07900D, BnaC04g41960D, BnaA03g18690D, BnaA03g19060D, BnaC07g34920D, BnaC04g21920D, BnaC05g27480D, BnaA03g44840D, BnaA04g00880D, BnaC05g19390D, BnaA09g28800D, BnaA07g02690D, BnaC03g70450D, BnaC01g36440D, BnaC08g37990D, BnaA07g32010D, BnaA03g13930D, BnaC01g34650D, BnaC07g07200D, BnaC03g49120D, BnaC07g12280D, BnaC03g24950D, BnaC07g40450D, BnaC03g76160D, BnaC07g41560D,
BnaC03g16170D, BnaC09g11740D, BnaC06g13710D, BnaC05g38960D, BnaA08g21910D, BnaAnng20140D, BnaC07g32970D, BnaCnng02480D, BnaA10g10340D, BnaC06g39870D, BnaA01g21210D, BnaC08g30950D, BnaA09g01910D, BnaC04g25890D, BnaA07g32950D, BnaA06g15770D, BnaC05g45430D, BnaA06g22460D, BnaC04g26270D, BnaC03g37300D, BnaA06g25010D, BnaC06g36020D, BnaC01g36240D, BnaA03g59060D, BnaA03g10210D,
BnaC09g31390D, BnaC01g01100D, BnaA10g07500D, BnaC07g05010D, BnaA02g31070D, BnaA06g32370D, BnaC08g19200D, BnaC09g36030D, BnaC05g44860D, BnaC07g04300D, BnaA03g49890D, BnaC08g39400D, BnaA01g32520D, BnaC03g61170D, BnaA05g12270D, BnaA07g19870D, BnaC01g43210D, BnaC05g43320D, BnaC07g46840D, BnaA03g10980D, BnaCnng78190D, BnaCnng07820D, BnaA10g13260D, BnaA03g28120D, BnaAnng13510D,
BnaC05g17040D, BnaC03g12170D, BnaA03g15660D, BnaA10g00450D, BnaA03g07230D, BnaA10g06200D, BnaC05g50070D, BnaA10g21900D, BnaA08g27000D, BnaA02g35820D, BnaA06g29320D, BnaA02g16230D, BnaC03g35740D, BnaA07g21910D, BnaA03g41170D, BnaA09g30770D, BnaC05g02370D, BnaA06g25180D, BnaC06g35630D, BnaC02g37670D, BnaC03g21860D, BnaC03g78210D, BnaA05g25170D, BnaA03g45330D, BnaC08g42220D,
BnaC08g31570D, BnaA06g32960D, BnaA07g15490D, BnaA02g12110D, BnaA02g29310D, BnaC07g26370D, BnaC08g05280D, BnaA03g31000D, BnaAnng06280D, BnaC04g39360D, BnaC03g70160D, BnaC04g41050D, BnaA03g26300D
